Organism: Vreelandella subglaciescola. Proteins placed by automatic annotation (unreviewed entries).

Member: molybdopterin synthase (EC 2.8.1.12). Genes: SAMN05878437_0477 (A0A1M7EW31)
  2 [molybdopterin-synthase sulfur-carrier protein]-C-terminal-Gly-aminoethanethioate + cyclic pyranopterin phosphate + H2O = molybdopterin + 2 [molybdopterin-synthase sulfur-carrier protein]-C-terminal Gly-Gly + 2 H(+) [RHEA:26333]
Member: molybdopterin molybdotransferase (EC 2.10.1.1). Genes: SAMN05878437_2188 (A0A1M7HJZ8), SAMN05878437_2192 (A0A1M7HKD1)
  adenylyl-molybdopterin + molybdate = Mo-molybdopterin + AMP + H(+) [RHEA:35047]
Member: GTP 3',8-cyclase (EC 4.1.99.22). Genes: moaA (SAMN05878437_2187, A0A1M7HK99)
  GTP + AH2 + S-adenosyl-L-methionine = (8S)-3',8-cyclo-7,8-dihydroguanosine 5'-triphosphate + 5'-deoxyadenosine + L-methionine + A + H(+) [RHEA:49576]
Member: cyclic pyranopterin monophosphate synthase (EC 4.6.1.17). Genes: moaC (SAMN05878437_0478, A0A1M7EVJ8)
  (8S)-3',8-cyclo-7,8-dihydroguanosine 5'-triphosphate = cyclic pyranopterin phosphate + diphosphate [RHEA:49580]
Other members. Genes: SAMN05878437_2191 (A0A1M7HKH5)

Pathway: molybdopterin biosynthesis (cofactor biosynthesis) in Vreelandella subglaciescola.
